One subsystem of AGORA2 Acinetobacter pittii IEC338SC, a genome-scale metabolic model of Acinetobacter pittii IEC338SC, version 2.01: 12 reactions and 5 genes.

- ATP + Cobinamide + proton <-> Adenosyl cobinamide + triphosphate(5-) in the cytosol. Cobinamide adenyltransferase (EC 2.5.1.17), no gene assigned.
- Adenosyl cobinamide + ATP -> Adenosyl cobinamide phosphate + ADP + proton in the cytosol. Adenosyl cobinamide kinase (EC 2.7.1.156), encoded by Acinetobacter_pittii_IEC338SC__.RAST.CDS.2156.
- Adenosyl cobinamide phosphate + GTP + proton -> Adenosine-GDP-cobinamide + Diphosphate in the cytosol. Adenosyl cobinamide phosphate guanyltransferase (EC 2.7.1.156), encoded by Acinetobacter_pittii_IEC338SC__.RAST.CDS.2156.
- Adenosine-GDP-cobinamide + N1-(alpha-D-ribosyl)-5,6-dimethylbenzimidazole -> Adenosylcobalamin + GMP + proton in the cytosol. Adenosylcobalamin 5-phosphate synthase (EC 3.1.3.73), encoded by Acinetobacter_pittii_IEC338SC__.RAST.CDS.2160.
- Adenosyl cobinamide + GTP -> Adenosyl cobinamide phosphate + GDP + proton in the cytosol. Adenosyl cobinamide kinase (GTP) (EC 2.7.1.156), encoded by Acinetobacter_pittii_IEC338SC__.RAST.CDS.2156.
- 2 S-Adenosyl-L-methionine + Coproporphyrinogen III -> 2 Carbon dioxide + 2 5-Deoxyadenosine + 2 L-methionine + Protoporphyrinogen IX in the cytosol. Oxygen Independent coproporphyrinogen-III oxidase (EC 1.3.99.22), no gene assigned.
- 3 Fumarate + Protoporphyrinogen IX -> Protoporphyrin + 3 Succinate in the cytosol. protoporphyrinogen oxidase (anaerobic) (EC 1.3.3.4), encoded by Acinetobacter_pittii_IEC338SC__.RAST.CDS.594.
- N1-(5-Phospho-alpha-D-ribosyl)-5,6-dimethylbenzimidazole + Water -> hydrogenphosphate + N1-(alpha-D-ribosyl)-5,6-dimethylbenzimidazole in the cytosol. alpha-ribazole 5-phosphate phosphatase (EC 3.1.3.-), encoded by Acinetobacter_pittii_IEC338SC__.RAST.CDS.2158.
- S-Adenosyl-L-methionine + Uroporphyrinogen III <-> S-Adenosyl-L-homocysteine + proton + Precorrin 1 in the cytosol. S adenosyl L methionine uroporphyrinogen III C methyltransferase, encoded by Acinetobacter_pittii_IEC338SC__.RAST.CDS.3475.
- S-Adenosyl-L-methionine + Precorrin 1 <-> S-Adenosyl-L-homocysteine + dihydrosirohydrochlorin in the cytosol. S adenosyl L methionine precorrin 1 C methyltransferase, encoded by Acinetobacter_pittii_IEC338SC__.RAST.CDS.3475.
- dihydrosirohydrochlorin + Nicotinamide adenine dinucleotide -> proton + Nicotinamide adenine dinucleotide - reduced + sirohydrochlorin in the cytosol. sirohydrochlorin dehydrogenase (NAD) (EC 1.3.1.76, 2.1.1.107), no gene assigned.
- Fe2+ + sirohydrochlorin -> 3 proton + Siroheme in the cytosol. sirohydrochlorin ferrochelatase (EC 2.1.1.107, 1.3.1.76, 4.99.1.4), encoded by Acinetobacter_pittii_IEC338SC__.RAST.CDS.3475.

Subsystem: Vitamin B12 metabolism